Homologous recombination - Desulfurobacterium thermolithotrophum
KEGG pathway dte03440
Organism: Desulfurobacterium thermolithotrophum (Prokaryotes > Bacteria > Aquificota > Desulfurobacterium)
Projected from a reference pathway through KEGG orthologs, so not all of it need apply to this organism.
Only part of this genome's gene assignments is listed here.
Class: Genetic Information Processing > Replication and repair

Genes
* Dester_0183: Polyribonucleotide nucleotidyltransferase [K00962; EC 2.7.7.8]
* Dester_1454: replicative DNA helicase [K02314; EC 5.6.2.3]
* Dester_0861: DNA primase [K02316; EC 2.7.7.101]
* Dester_0345: DNA polymerase I [K02335; EC 2.7.7.7]
* Dester_1146: DNA polymerase III, alpha subunit [K02337; EC 2.7.7.7]
* Dester_0003: DNA polymerase III, beta subunit [K02338; EC 2.7.7.7]
* Dester_1527: DNA polymerase III delta [K02340; EC 2.7.7.7]
* Dester_0955: DNA polymerase III, delta prime subunit [K02341; EC 2.7.7.7]
* Dester_0521: DNA polymerase III, subunits gamma and tau [K02343; EC 2.7.7.7]
* Dester_0998: single-strand binding protein [K03111]
* Dester_0671: SMC domain protein [K03546]
* Dester_0334: metallophosphoesterase [K03547]
* Dester_1336: Holliday junction ATP-dependent DNA helicase ruvA [K03550]
* Dester_1337: Holliday junction ATP-dependent DNA helicase ruvB [K03551; EC 5.6.2.4]
* Dester_1469: Protein recA [K03553]
* Dester_1471: regulatory protein RecX [K03565]
* Dester_0715: DNA repair protein RecO [K03584]
* Dester_1211: DNA repair protein RecN [K03631]
* Dester_1274: ATP-dependent DNA helicase RecG [K03655; EC 5.6.2.4]
* Dester_0097: UvrD/REP helicase [K03657; EC 5.6.2.4]
* Dester_1522: UvrD/REP helicase [K03657; EC 5.6.2.4]
* Dester_1435: primosomal protein N' [K04066; EC 5.6.2.4]
* Dester_1074: Recombination protein recR [K06187]
